Thymidylate biosynthesis in Candidate division TM6 bacterium GW2011 GWF2 28 16

Genome GCA_001029715.1 (Other_Bacteria); 3 of 7 orthologous groups present.

- Dut, dUTP pyrophosphatase (dUTPase) (COG0756; EC 3.6.1.23): US01_C0001G0829 (AKM81752.1, 143 aa)
  dUTP + H2O = dUMP + diphosphate + H(+)
- ThyA, Thymidylate synthase (COG0207; EC 2.1.1.45): US01_C0001G0834 (AKM81757.1, 290 aa)
  dUMP + (6R)-5,10-methylene-5,6,7,8-tetrahydrofolate = 7,8-dihydrofolate + dTMP
- Tmk, Thymidylate kinase (COG0125; EC 2.7.4.9): US01_C0001G0827 (AKM81750.1, 235 aa)
  dTMP + ATP = dTDP + ADP
Not found in this genome: NrdD (COG1328), Dcd (COG0717), Dut2 (COG4508), ThyX (COG1351)
